A KEGG organism pathway
Organism: Candidatus Thiothrix anitrata (Prokaryotes > Bacteria > other Gammaproteobacteria > Thiothrix)
Projected from a reference pathway through KEGG orthologs, so not all of it need apply to this organism.

[Reactions]
* (2E)-5-Methylhexa-2,4-dienoyl-CoA => 3-Hydroxy-5-methylhex-4-enoyl-CoA. (2E)-5-Methylhexa-2,4-dienoyl-CoA + H2O <=> 3-Hydroxy-5-methylhex-4-enoyl-CoA (R08093, EC 4.2.1.17). Catalysed by 3-hydroxyacyl-CoA dehydrogenase / enoyl-CoA hydratase / 3-hydroxybutyryl-CoA epimerase: J8380_09675.
* 3-Hydroxy-5-methylhex-4-enoyl-CoA => 5-Methyl-3-oxo-4-hexenoyl-CoA. 3-Hydroxy-5-methylhex-4-enoyl-CoA + NAD+ <=> 5-Methyl-3-oxo-4-hexenoyl-CoA + NADH + H+ (R08094, EC 1.1.1.35). Catalysed by 3-hydroxyacyl-CoA dehydrogenase / enoyl-CoA hydratase / 3-hydroxybutyryl-CoA epimerase: J8380_09675.
* cis-2-Methyl-5-isopropylhexa-2,5-dienoyl-CoA => 3-Hydroxy-2,6-dimethyl-5-methylene-heptanoyl-CoA. cis-2-Methyl-5-isopropylhexa-2,5-dienoyl-CoA + H2O <=> 3-Hydroxy-2,6-dimethyl-5-methylene-heptanoyl-CoA (R06411, EC 4.2.1.17). Catalysed by 3-hydroxyacyl-CoA dehydrogenase / enoyl-CoA hydratase / 3-hydroxybutyryl-CoA epimerase: J8380_09675.
* trans-2-Methyl-5-isopropylhexa-2,5-dienoyl-CoA => 3-Hydroxy-2,6-dimethyl-5-methylene-heptanoyl-CoA. trans-2-Methyl-5-isopropylhexa-2,5-dienoyl-CoA + H2O <=> 3-Hydroxy-2,6-dimethyl-5-methylene-heptanoyl-CoA (R06412, EC 4.2.1.17). Catalysed by 3-hydroxyacyl-CoA dehydrogenase / enoyl-CoA hydratase / 3-hydroxybutyryl-CoA epimerase: J8380_09675.

This pathway is Pinene, camphor and geraniol degradation - Candidatus Thiothrix anitrata.
KEGG pathway tani00907
Class: Metabolism > Metabolism of terpenoids and polyketides
